Organism: Aquitalea magnusonii. Proteins placed by automatic annotation (unreviewed entries).

Member: ribonucleoside-diphosphate reductase (EC 1.17.4.1). Genes: DFR38_101201 (A0A318JMH8), DFR38_101197 (A0A318JRJ5), DLM_1882 (A0A3G9GCB5), DLM_1885 (A0A3G9GGX7)
  a 2'-deoxyribonucleoside 5'-diphosphate + [thioredoxin]-disulfide + H2O = a ribonucleoside 5'-diphosphate + [thioredoxin]-dithiol [RHEA:23252]

Pathway: DNA replication (genetic information processing) in Aquitalea magnusonii.
